Minicystis-rosea (paromita98/RECONSTRUCTION-OF-GENOME-SCALE-METABOLIC-MODEL): caffeine degradation III (bacteria, via demethylation)
Organism: Minicystis rosea
10 reactions and 6 genes.

reaction | equation | compartment | EC | gene rule | PMID
hypoxanthine:NAD+ oxidoreductase | H2O + NAD + HYXN ⇌ H+ + NADH + XAN | cytosol | 1.17.1.4, 1.1.1.204 | NZ_CP016211_1_11431997_11434216 or NZ_CP016211_1_12475762_12473582 or NZ_CP016211_1_14297554_14296148 | -
xanthine:NAD+ oxidoreductase | H2O + NAD + XAN ⇌ H+ + NADH + Urate | cytosol | 1.17.1.4, 1.1.1.204 | NZ_CP016211_1_11431997_11434216 or NZ_CP016211_1_12475762_12473582 | -
Xanthine:oxygen oxidoreductase | H2O + O2 + XAN → H2O2 + Urate | cytosol | 1.17.3.2, 1.1.3.22 | (NZ_CP016211_1_14296114_14293847 or NZ_CP016211_1_4809858_4812113) and NZ_CP016211_1_14297587_14296199 | -
Hypoxanthine:oxygen oxidoreductase | H2O + O2 + HYXN → H2O2 + XAN | cytosol | 1.17.3.2, 1.1.3.22 | (NZ_CP016211_1_14296114_14293847 or NZ_CP016211_1_4809858_4812113) and NZ_CP016211_1_14297587_14296199 | -
1-methylxanthine:oxygen oxidoreductase | H2O + O2 + 1-Methylxanthine → H2O2 + 1-Methyluric acid | cytosol | 1.17.3.2, 1.1.3.22 | (NZ_CP016211_1_14296114_14293847 or NZ_CP016211_1_4809858_4812113) and NZ_CP016211_1_14297587_14296199 | -
1,7-dimethylxanthine:oxygen oxidoreductase | H2O + O2 + Paraxanthine → H2O2 + 1,7-Dimethyluric acid | cytosol | 1.17.3.2, 1.1.3.22 | (NZ_CP016211_1_14296114_14293847 or NZ_CP016211_1_4809858_4812113) and NZ_CP016211_1_14297587_14296199 | -
3,7-dimethylxanthine:oxygen oxidoreductase | H2O + O2 + Theobromine → H2O2 + 3,7-Dimethyluric acid | cytosol | 1.17.3.2, 1.1.3.22 | (NZ_CP016211_1_14296114_14293847 or NZ_CP016211_1_4809858_4812113) and NZ_CP016211_1_14297587_14296199 | -
7-methylxanthine:oxygen oxidoreductase | H2O + O2 + 7-Methylxanthine → H2O2 + 7-Methyluric acid | cytosol | 1.17.3.2, 1.1.3.22 | (NZ_CP016211_1_14296114_14293847 or NZ_CP016211_1_4809858_4812113) and NZ_CP016211_1_14297587_14296199 | -
6-mercaptopurin:oxygen oxidoreductase | 2 H2O + 2 O2 + Mercaptopurine → 2 H2O2 + 6-Thiourate | cytosol | 1.17.3.2, 1.1.3.22 | (NZ_CP016211_1_14296114_14293847 or NZ_CP016211_1_4809858_4812113) and NZ_CP016211_1_14297587_14296199 | -
4-imidazolone-5-propanoate:oxygen oxidoreductase | H+ + H2O + O2 + 4-Imidazolone-5-propanoate → H2O2 + Hydantoin-propionate | cytosol | 1.17.3.2, 1.1.3.22 | (NZ_CP016211_1_14296114_14293847 or NZ_CP016211_1_4809858_4812113) and NZ_CP016211_1_14297587_14296199 | -